L-arginine degradation via ADI pathway in Aliivibrio wodanis

Class: Amino-acid degradation. Proteins placed by automatic annotation (unreviewed entries).

Sub-pathway: carbamoyl phosphate from L-arginine
Step 1 of 2: arginine deiminase (EC 3.5.3.6). Genes: arcA (AWOD_I_2277, A0A090IVD4)
  L-arginine + H2O = L-citrulline + NH4(+) [RHEA:19597]
